Organism: Methylacidiphilum kamchatkense Kam1, genome GCF_007475525.1 (Verrucomicrobiota); 5 of 5 orthologous groups of one pathway present.

- GcvP1, Glycine cleavage system protein P (pyridoxal-binding), N-terminal domain (COG0403; EC 1.4.4.2): kam1_RS00740 (WP_235277737.1, 941 aa)
  N(6)-[(R)-lipoyl]-L-lysyl-[glycine-cleavage complex H protein] + glycine + H(+) = N(6)-[(R)-S(8)-aminomethyldihydrolipoyl]-L-lysyl-[glycine-cleavage complex H protein] + CO2
- GcvP2, Glycine cleavage system protein P (pyridoxal-binding), C-terminal domain (COG1003; EC 1.4.4.2): kam1_RS00740 (WP_235277737.1, 941 aa)
  N(6)-[(R)-lipoyl]-L-lysyl-[glycine-cleavage complex H protein] + glycine + H(+) = N(6)-[(R)-S(8)-aminomethyldihydrolipoyl]-L-lysyl-[glycine-cleavage complex H protein] + CO2
- GcvT, Glycine cleavage system protein T (aminomethyltransferase) (COG0404; EC 2.1.2.10): kam1_RS00750 (WP_039722187.1, 373 aa)
  N(6)-[(R)-S(8)-aminomethyldihydrolipoyl]-L-lysyl-[protein] + (6S)-5,6,7,8-tetrahydrofolate = N(6)-[(R)-dihydrolipoyl]-L-lysyl-[protein] + (6R)-5,10-methylene-5,6,7,8-tetrahydrofolate + NH4(+)
- GcvH, Glycine cleavage system protein H (lipoate-binding) (COG0509): kam1_RS00745 (WP_039722186.1, 129 aa)
- Lpd, Dihydrolipoyl dehydrogenase (COG1249; EC 1.8.1.4): kam1_RS00300 (WP_039721552.1, 466 aa), kam1_RS02045 (WP_235277125.1, 539 aa), kam1_RS03335 (WP_039721128.1, 473 aa), kam1_RS04755 (WP_039721669.1, 462 aa), kam1_RS05580 (WP_143958305.1, 463 aa)
  N(6)-[(R)-dihydrolipoyl]-L-lysyl-[protein] + NAD(+) = N(6)-[(R)-lipoyl]-L-lysyl-[protein] + NADH + H(+)

Pathway or system: Glycine cleavage.
